Secondary metabolism > phenolics > flavonoid biosynthesis > isoflavonoids > isoflavone synthase
Arabidopsis thaliana, MapMan bin assignment (PLAZA 5.0)

Identifier: 9.2.2.9.1
Parent bin: Secondary metabolism > phenolics > flavonoid biosynthesis > isoflavonoids

Genes assigned to this bin (1):
- CYP93D1 (cytochrome P450, family 93, subfamily D, polypeptide 1)
